# Cobalamin transport and metabolism - Thermomonas brevis
KEGG pathway tbv04980
Organism: Thermomonas brevis (Prokaryotes > Bacteria > other Gammaproteobacteria > Thermomonas)
Projected from a reference pathway through KEGG orthologs, so not all of it need apply to this organism.
Class: Organismal Systems > Digestive system

## Interactions and regulation (reference wiring, genes placed by orthology)
Key: -> activation, -| inhibition, => induced expression, =| repressed expression, --- binding, -+- dissociation, ..> indirect effect, -/- lost interaction, ... state change.
H9L17_11750 [MMAB] -> Cob(II)alamin (binding/association)

## Genes
H9L17_11750: cob(I)yrinic acid a,c-diamide adenosyltransferase [K00798; EC 2.5.1.17]
metH (H9L17_00085): methionine synthase [K00548; EC 2.1.1.13]
H9L17_00090: homocysteine S-methyltransferase family protein [K00548; EC 2.1.1.13]
